# Solute transport > carrier-mediated transport > CDF superfamily

Organism: Selaginella moellendorffii
Source: MapMan bin assignment (PLAZA 5.0)

Solute transport > carrier-mediated transport > CDF superfamily > CaCA family (10):
SMO117G0189, SMO119G0232, SMO143G0240, SMO201G0071, SMO201G0094, SMO337G0060, SMO351G0556, SMO353G0318, SMO361G0368, SMO364G0649

Solute transport > carrier-mediated transport > CDF superfamily > CDF family (9):
SMO137G0280, SMO137G0390, SMO141G0163, SMO145G0291, SMO146G0117, SMO196G0199, SMO228G0169, SMO270G0121, SMO367G0102

Identifier: 24.2.9
Parent bin: Solute transport > carrier-mediated transport
Child terms with annotated genes: Solute transport > carrier-mediated transport > CDF superfamily > CaCA family (10); Solute transport > carrier-mediated transport > CDF superfamily > CDF family (9)
